AGORA2 Klebsiella pneumoniae CHS153: Glycolysis/gluconeogenesis
Organism: Klebsiella pneumoniae CHS153
35 reactions and 56 genes.
Reactions are grouped by the subsystem they have in other AGORA2 strains.

1. 6-phospho-beta-glucosidase, EC 3.2.1.86
   H2O + Salicin 6-phosphate -> 2-(Hydroxymethyl)phenol + D-Glucose 6-phosphate  (cytoplasm)
   Genes: Klebsiella_pneumoniae_CHS153__.RAST.CDS.4508 or Klebsiella_pneumoniae_CHS153__.RAST.CDS.2628 or Klebsiella_pneumoniae_CHS153__.RAST.CDS.3672 or Klebsiella_pneumoniae_CHS153__.RAST.CDS.2896 or Klebsiella_pneumoniae_CHS153__.RAST.CDS.3925 or Klebsiella_pneumoniae_CHS153__.RAST.CDS.489 or Klebsiella_pneumoniae_CHS153__.RAST.CDS.1081
   MetaNetX MNXR68225

2. alpha-D-Glucose 6-phosphate ketol-isomerase, EC 5.3.1.9
   D-Glucose 6-phosphate <-> beta-D-glucose 6-phosphate  (cytoplasm)
   Genes: Klebsiella_pneumoniae_CHS153__.RAST.CDS.2377
   MetaNetX MNXR69084

3. beta-D-Glucose 6-phosphate ketol-isomerase, EC 5.3.1.9
   beta-D-glucose 6-phosphate <-> D-Fructose 6-phosphate  (cytoplasm)
   Genes: Klebsiella_pneumoniae_CHS153__.RAST.CDS.2377
   MetaNetX MNXR82946

4. Phosphofructokinase, EC 2.7.1.11
   ATP + D-Fructose 6-phosphate -> ADP + D-Fructose 1,6-bisphosphate + H+  (cytoplasm)
   Genes: Klebsiella_pneumoniae_CHS153__.RAST.CDS.3123 or Klebsiella_pneumoniae_CHS153__.RAST.CDS.2176 or Klebsiella_pneumoniae_CHS153__.RAST.CDS.2207
   MetaNetX MNXR102507

5. Fructose-Bisphosphate Aldolase, EC 4.1.2.13
   D-Fructose 1,6-bisphosphate <-> Dihydroxyacetone phosphate + Glyceraldehyde 3-phosphate  (cytoplasm)
   Genes: Klebsiella_pneumoniae_CHS153__.RAST.CDS.4530 or Klebsiella_pneumoniae_CHS153__.RAST.CDS.1674 or Klebsiella_pneumoniae_CHS153__.RAST.CDS.3643
   Rhea 14732; KEGG R01068; MetaNetX MNXR99459

6. Triose-Phosphate Isomerase, EC 5.3.1.1
   Dihydroxyacetone phosphate <-> Glyceraldehyde 3-phosphate  (cytoplasm)
   Genes: Klebsiella_pneumoniae_CHS153__.RAST.CDS.2662 or Klebsiella_pneumoniae_CHS153__.RAST.CDS.5268
   KEGG R01015; MetaNetX MNXR104918

7. Glyceraldehyde-3-Phosphate Dehydrogenase, EC 1.2.1.12, 1.2.1.59
   Glyceraldehyde 3-phosphate + NAD+ + phosphate <-> 3-Phospho-D-glyceroyl phosphate + H+ + NADH  (cytoplasm)
   Genes: Klebsiella_pneumoniae_CHS153__.RAST.CDS.689 or Klebsiella_pneumoniae_CHS153__.RAST.CDS.61 or Klebsiella_pneumoniae_CHS153__.RAST.CDS.305
   Rhea 10303; KEGG R01061; MetaNetX MNXR100040

8. Acylphosphatase, EC 3.6.1.7
   3-Phospho-D-glyceroyl phosphate + H2O -> 3-Phospho-D-glycerate + H+ + phosphate  (cytoplasm)
   Genes: Klebsiella_pneumoniae_CHS153__.RAST.CDS.881
   KEGG R01515; MetaNetX MNXR95410

9. Phosphoglycerate Kinase, EC 2.7.2.3
   3-Phospho-D-glycerate + ATP <-> 3-Phospho-D-glyceroyl phosphate + ADP  (cytoplasm)
   Genes: Klebsiella_pneumoniae_CHS153__.RAST.CDS.4531
   Rhea 14804; KEGG R01512; MetaNetX MNXR102538

10. Phosphoglycerate Mutase, EC 5.4.2.1, 5.4.2.11, 5.4.2.12
   D-Glycerate 2-phosphate <-> 3-Phospho-D-glycerate  (cytoplasm)
   Genes: Klebsiella_pneumoniae_CHS153__.RAST.CDS.2700 or Klebsiella_pneumoniae_CHS153__.RAST.CDS.1167 or Klebsiella_pneumoniae_CHS153__.RAST.CDS.1908 or Klebsiella_pneumoniae_CHS153__.RAST.CDS.5219
   Rhea 15904; KEGG R01518; MetaNetX MNXR102547

11. Fructose-Bisphosphatase, EC 3.1.3.11
   D-Fructose 1,6-bisphosphate + H2O -> D-Fructose 6-phosphate + phosphate  (cytoplasm)
   Genes: Klebsiella_pneumoniae_CHS153__.RAST.CDS.5264 or Klebsiella_pneumoniae_CHS153__.RAST.CDS.2603
   MetaNetX MNXR99465

12. Glucose-6-Phosphate Isomerase, EC 5.3.1.9
   D-Glucose 6-phosphate <-> D-Fructose 6-phosphate  (cytoplasm)
   Genes: Klebsiella_pneumoniae_CHS153__.RAST.CDS.2377
   MetaNetX MNXR102535

13. Phosphoglucomutase, EC 5.4.2.2, 5.4.2.5, 5.4.2.8
   D-Glucose 1-phosphate <-> D-Glucose 6-phosphate  (cytoplasm)
   Genes: Klebsiella_pneumoniae_CHS153__.RAST.CDS.1215
   KEGG R08639; MetaNetX MNXR102548

14. Salicin 6 phosphate glucohydrolase, EC 3.2.1.86
   H2O + Salicin 6-phosphate -> 2-(Hydroxymethyl)phenol + beta-D-glucose 6-phosphate  (cytoplasm)
   Genes: Klebsiella_pneumoniae_CHS153__.RAST.CDS.4232 or Klebsiella_pneumoniae_CHS153__.RAST.CDS.4508 or Klebsiella_pneumoniae_CHS153__.RAST.CDS.2628 or Klebsiella_pneumoniae_CHS153__.RAST.CDS.3925 or Klebsiella_pneumoniae_CHS153__.RAST.CDS.2896 or Klebsiella_pneumoniae_CHS153__.RAST.CDS.3672 or Klebsiella_pneumoniae_CHS153__.RAST.CDS.1081 or Klebsiella_pneumoniae_CHS153__.RAST.CDS.489
   MetaNetX MNXR54928

15. Arbutin 6-phosphate glucohydrolase, EC 3.2.1.86
   Arbutin 6-phosphate + H2O -> D-Glucose 6-phosphate + Hydroquinone  (cytoplasm)
   Genes: Klebsiella_pneumoniae_CHS153__.RAST.CDS.4508 or Klebsiella_pneumoniae_CHS153__.RAST.CDS.2628 or Klebsiella_pneumoniae_CHS153__.RAST.CDS.3672 or Klebsiella_pneumoniae_CHS153__.RAST.CDS.3925 or Klebsiella_pneumoniae_CHS153__.RAST.CDS.2896 or Klebsiella_pneumoniae_CHS153__.RAST.CDS.489 or Klebsiella_pneumoniae_CHS153__.RAST.CDS.1081
   MetaNetX MNXR80352

16. Arbutin 6-phosphate glucohydrolase, EC 3.2.1.86
   Arbutin 6-phosphate + H2O -> beta-D-glucose 6-phosphate + Hydroquinone  (cytoplasm)
   Genes: Klebsiella_pneumoniae_CHS153__.RAST.CDS.4232 or Klebsiella_pneumoniae_CHS153__.RAST.CDS.489 or Klebsiella_pneumoniae_CHS153__.RAST.CDS.1081 or Klebsiella_pneumoniae_CHS153__.RAST.CDS.3672 or Klebsiella_pneumoniae_CHS153__.RAST.CDS.3925 or Klebsiella_pneumoniae_CHS153__.RAST.CDS.2896 or Klebsiella_pneumoniae_CHS153__.RAST.CDS.2628 or Klebsiella_pneumoniae_CHS153__.RAST.CDS.4508
   MetaNetX MNXR79708

17. alcohol dehydrogenase (ethanol), EC 1.1.1.1, 1.1.1.71
   Ethanol + NAD+ <-> Acetaldehyde + H+ + NADH  (cytoplasm)
   Genes: Klebsiella_pneumoniae_CHS153__.RAST.CDS.2775 or Klebsiella_pneumoniae_CHS153__.RAST.CDS.152 or Klebsiella_pneumoniae_CHS153__.RAST.CDS.5126 or Klebsiella_pneumoniae_CHS153__.RAST.CDS.2669 or Klebsiella_pneumoniae_CHS153__.RAST.CDS.3142 or Klebsiella_pneumoniae_CHS153__.RAST.CDS.5287
   Rhea 25293; KEGG R00754; MetaNetX MNXR95725

18. Aldehyde Dehydrogenase (Acetaldehyde, NAD), EC 1.2.1.3, 1.2.1.5
   Acetaldehyde + H2O + NAD+ -> Acetate + 2 H+ + NADH  (cytoplasm)
   Genes: Klebsiella_pneumoniae_CHS153__.RAST.CDS.4171 or Klebsiella_pneumoniae_CHS153__.RAST.CDS.4537 or Klebsiella_pneumoniae_CHS153__.RAST.CDS.1400
   Rhea 25297; KEGG R00710; MetaNetX MNXR95749

19. Acetyl Coenzyme A Synthetase, EC 6.2.1.1
   Acetate + ATP + CoA -> Acetyl-CoA + AMP + Diphosphate  (cytoplasm)
   Genes: Klebsiella_pneumoniae_CHS153__.RAST.CDS.2451
   Rhea 23179; KEGG R00235; MetaNetX MNXR95413

20. pyruvate dehydrogenase (dihydrolipoamide) reversible, EC 2.3.1.12
   S-Acetyldihydrolipoamide + CoA <-> Acetyl-CoA + dihydrolipoamide  (cytoplasm)
   Genes: Klebsiella_pneumoniae_CHS153__.RAST.CDS.2041 or Klebsiella_pneumoniae_CHS153__.RAST.CDS.5552
   MetaNetX MNXR55828

21. pyruvate dehydrogenase (dihydrolipoamide dehydrogenase), EC 1.8.1.4
   dihydrolipoamide + NAD+ -> H+ + lipoamide + NADH  (cytoplasm)
   Genes: Klebsiella_pneumoniae_CHS153__.RAST.CDS.5551
   MetaNetX MNXR55548

22. Thiamin diphosphate carboxylase
   Acetaldehyde + Thiamine diphosphate <-> Hydroxy ethyl Thiamin diphosphate  (cytoplasm)
   Genes: Klebsiella_pneumoniae_CHS153__.RAST.CDS.3844
   MetaNetX MNXR73687

23. 6-phospho-beta-glucosidase, EC 3.2.1.86
   6-Phospho-beta-D-glucosyl-(1,4)-D-glucose + H2O -> D-Glucose 6-phosphate + D-glucose  (cytoplasm)
   Genes: Klebsiella_pneumoniae_CHS153__.RAST.CDS.3672 or Klebsiella_pneumoniae_CHS153__.RAST.CDS.2896 or Klebsiella_pneumoniae_CHS153__.RAST.CDS.3925 or Klebsiella_pneumoniae_CHS153__.RAST.CDS.489 or Klebsiella_pneumoniae_CHS153__.RAST.CDS.1081 or Klebsiella_pneumoniae_CHS153__.RAST.CDS.4508 or Klebsiella_pneumoniae_CHS153__.RAST.CDS.2628
   MetaNetX MNXR93692

24. aldose 1-epimerase (glucose), reversible, EC 5.1.3.3
   beta D-glucose <-> D-glucose  (cytoplasm)
   Genes: Klebsiella_pneumoniae_CHS153__.RAST.CDS.1166
   MetaNetX MNXR93728

25. Hexokinase (D-Glucose:ATP), EC 2.7.1.1, 2.7.1.2
   ATP + D-glucose -> ADP + D-Glucose 6-phosphate + H+  (cytoplasm)
   Genes: Klebsiella_pneumoniae_CHS153__.RAST.CDS.2182 or Klebsiella_pneumoniae_CHS153__.RAST.CDS.3842
   Rhea 17828; KEGG R00299; MetaNetX MNXR100612

26. Enolase, EC 4.2.1.11
   D-Glycerate 2-phosphate <-> H2O + Phosphoenolpyruvate  (cytoplasm)
   Genes: Klebsiella_pneumoniae_CHS153__.RAST.CDS.4306
   Rhea 10167; KEGG R00658; MetaNetX MNXR97932

27. Pyruvate Kinase, EC 2.7.1.40
   ADP + H+ + Phosphoenolpyruvate -> ATP + Pyruvate  (cytoplasm)
   Genes: Klebsiella_pneumoniae_CHS153__.RAST.CDS.3333 or Klebsiella_pneumoniae_CHS153__.RAST.CDS.3068
   Rhea 18160; KEGG R00200; MetaNetX MNXR103371

28. L-Lactate Dehydrogenase, EC 1.1.1.27
   L-lactate + NAD+ <-> H+ + NADH + Pyruvate  (cytoplasm)
   Genes: Klebsiella_pneumoniae_CHS153__.RAST.CDS.148 or Klebsiella_pneumoniae_CHS153__.RAST.CDS.3080 or Klebsiella_pneumoniae_CHS153__.RAST.CDS.5212
   Rhea 23447; KEGG R00703; MetaNetX MNXR101040

29. phosphoenolpyruvate synthase, EC 2.7.9.2
   ATP + H2O + Pyruvate -> AMP + 2 H+ + Phosphoenolpyruvate + phosphate  (cytoplasm)
   Genes: Klebsiella_pneumoniae_CHS153__.RAST.CDS.3099
   MetaNetX MNXR4414

30. fructose-1-phosphate kinase, EC 2.7.1.56
   ATP + D-Fructose 1-phosphate -> ADP + D-Fructose 1,6-bisphosphate + H+  (cytoplasm)
   Genes: unknown gene and Klebsiella_pneumoniae_CHS153__.RAST.CDS.3695
   MetaNetX MNXR2301

31. Glucose-1-phosphatase, irreversible
   D-Glucose 1-phosphate + H2O -> D-glucose + phosphate  (cytoplasm)
   Genes: Klebsiella_pneumoniae_CHS153__.RAST.CDS.858

32. glucose-1-phosphate adenylyltransferase, EC 2.7.7.27
   ATP + D-Glucose 1-phosphate + H+ -> ADP alpha-D-glucoside(2-) + Diphosphate  (cytoplasm)
   Genes: Klebsiella_pneumoniae_CHS153__.RAST.CDS.5053 and unknown gene
   MetaNetX MNXR33815

33. ATPD-glucose 6-phosphotransferase, EC 2.7.1.1
   ATP + beta D-glucose -> ADP + beta-D-glucose 6-phosphate + H+  (cytoplasm)
   Genes: Klebsiella_pneumoniae_CHS153__.RAST.CDS.2182 or Klebsiella_pneumoniae_CHS153__.RAST.CDS.3842
   MetaNetX MNXR5673

34. Phosphofructokinase, EC 2.7.1.11
   ATP + D-Tagatose 6-phosphate -> ADP + H+ + D-Tagatose 1,6-biphosphate  (cytoplasm)
   Genes: (Klebsiella_pneumoniae_CHS153__.RAST.CDS.3695 and unknown gene) or Klebsiella_pneumoniae_CHS153__.RAST.CDS.2176 or Klebsiella_pneumoniae_CHS153__.RAST.CDS.2207
   MetaNetX MNXR4173

35. D-Glyceraldehyde:NAD+ Oxidoreductase Ec:1.2.1.3
   D-Glyceraldehyde + H2O + NAD+ <-> D-glycerate + 2 H+ + NADH  (cytoplasm)
   Genes: Klebsiella_pneumoniae_CHS153__.RAST.CDS.1400 or Klebsiella_pneumoniae_CHS153__.RAST.CDS.4171 or Klebsiella_pneumoniae_CHS153__.RAST.CDS.4537
   MetaNetX MNXR2740